Selenocysteinyl-tRNA(Sec) biosynthesis in Nocardioides albertanoniae

Class: Aminoacyl-tRNA biosynthesis. Proteins placed by automatic annotation (unreviewed entries).

Sub-pathway: L-seryl-tRNA(Sec) from L-serine and tRNA(Sec)
Step 1 of 1: serine--tRNA ligase (EC 6.1.1.11). Genes: serS (FB381_0025, A0A543A0Q8)
  tRNA(Sec) + L-serine + ATP = L-seryl-tRNA(Sec) + AMP + diphosphate + H(+) [RHEA:42580]
  tRNA(Ser) + L-serine + ATP = L-seryl-tRNA(Ser) + AMP + diphosphate + H(+) [RHEA:12292]
